Pathway: Riboflavin metabolism - Athene noctua (little owl)
KEGG pathway anoc00740
Organism: Athene noctua (little owl) (Eukaryotes > Animals > Birds > Strigiformes)
Genes are placed on KEGG's reference pathway by orthology. The organism may not use every step.
Only part of this genome's gene assignments is listed here.
Class: Metabolism > Metabolism of cofactors and vitamins

Reactions
  Riboflavin => FMN. ATP + Riboflavin <=> ADP + FMN (R00549, EC 2.7.1.26). Catalysed by riboflavin kinase: 141973779.
  FMN => FAD. ATP + FMN <=> Diphosphate + FAD (R00161, EC 2.7.7.2). Catalysed by FAD synthetase: FLAD1 (141971562).
  FMN => Riboflavin. FMN + H2O <=> Riboflavin + Orthophosphate (R00548, EC 3.1.3.2). Catalysed by tartrate-resistant acid phosphatase type 5: ACP5 (141972113).
  FAD => FMN. FAD + H2O <=> AMP + FMN (R00160, EC 3.6.1.9). Catalysed by ectonucleotide pyrophosphatase/phosphodiesterase family member 1/3: ENPP1 (141956170), ENPP3 (141956171).
